Organism: Solanum lycopersicum
Source: LycoCyc Gramene table (computationally predicted pathway/genome database)

Reactions in order:
1. S-adenosyl-L-methionine + zymosterol => H+ + S-adenosyl-L-homocysteine + fecosterol (EC 2.1.1.41)
   enzyme: Cycloartenol-C-24-methyltransferase, encoded by SGN-U569287
   enzyme: Cycloartenol-C-24-methyltransferase 1, encoded by SGN-U574339
2. fecosterol <=> episterol (EC 5.3.3.5)
   no enzyme is linked to this step in the database
3. episterol + dioxygen + 2 ferrocytochrome b5 + 2 H+ => ergosta-5,7,24(28)-trien-3β-ol + 2 H2O + 2 ferricytochrome b5 (EC 1.14.19.20)
   no enzyme is linked to this step in the database
4. ergosta-5,7,24(28)-trien-3β-ol + dioxygen + a reduced [NADPH-hemoprotein reductase] => ergosta-5,7,22,24(28)-tetraen-3β-ol + 2 H2O + an oxidized [NADPH-hemoprotein reductase] (EC 1.14.19.41)
   no enzyme is linked to this step in the database
5. ergosta-5,7,22,24(28)-tetraen-3β-ol + NADPH + H+ => ergosterol + NADP+ (EC 1.3.1.71)
   no enzyme is linked to this step in the database

Genes (2): SGN-U569287, SGN-U574339

The pathway described above is: ergosterol biosynthesis

Identifier: PWY-6075
Synonyms: ergosterol biosynthesis I (fungi)
Pathway class: Ergosterol Biosynthesis
Linked pathways: zymosterol -> zymosterol biosynthesis
Evidence in the reference record: computational
